Integrated stress response (ISR) signaling pathway - Sphingobacterium oryzagri
KEGG pathway sop04156
Organism: Sphingobacterium oryzagri (Prokaryotes > Bacteria > Bacteroidota > Sphingobacterium)
Projected from a reference pathway through KEGG orthologs, so not all of it need apply to this organism.
Only part of this genome's gene assignments is listed here.
Class: Cellular Processes > Cell growth and death

Genes
  dnaK (PQ465_02730): molecular chaperone DnaK [K04043]
  groL (PQ465_01985): chaperonin GroEL [K04077; EC 5.6.1.7]
  htpG (PQ465_07685): molecular chaperone HtpG [K04079]
